# D-Amino acid metabolism - Sinorhizobium terangae
KEGG pathway steg00470
Organism: Sinorhizobium terangae (Prokaryotes > Bacteria > Alphaproteobacteria > Sinorhizobium)
The steps and any description are KEGG's general ones. This genome's genes are matched to them by orthology.
Class: Metabolism > Metabolism of other amino acids

[Hydroxyproline degradation, trans-4-hydroxy-L-proline => 2-oxoglutarate (module M00948, partly present)]
1) Hydroxyproline <=> cis-4-Hydroxy-D-proline. Reaction R03296. No gene is listed for this step.
2) cis-4-Hydroxy-D-proline => 1-Pyrroline-4-hydroxy-2-carboxylate. Reaction R11428. No gene is listed for this step.
3) 1-Pyrroline-4-hydroxy-2-carboxylate => 2,5-Dioxopentanoate. 1-Pyrroline-4-hydroxy-2-carboxylate + H2O <=> 2,5-Dioxopentanoate + Ammonia (R02280, EC 3.5.4.22). Catalysed by 1-pyrroline-4-hydroxy-2-carboxylate deaminase: QA637_13190.
4) 2,5-Dioxopentanoate => 2-Oxoglutarate. 2,5-Dioxopentanoate + NADP+ + H2O <=> 2-Oxoglutarate + NADPH + H+ (R00264, EC 1.2.1.26). Catalysed by 2,5-dioxopentanoate dehydrogenase: QA637_13180.

[Further reactions]
- D-Arginine => 5-Guanidino-2-oxopentanoate. D-Arginine + Acceptor + H2O <=> 5-Guanidino-2-oxopentanoate + Ammonia + Reduced acceptor (R11018, EC 1.4.99.6). Catalysed by D-arginine dehydrogenase: QA637_24175.
- D-Ornithine <=> 5-Amino-2-oxopentanoic acid. D-Ornithine + 2-Oxo acid <=> 5-Amino-2-oxopentanoic acid + D-Amino acid (R02459, EC 2.6.1.21). Catalysed by D-alanine transaminase: QA637_05530.
- D-Arginine <=> 5-Guanidino-2-oxopentanoate. D-Arginine + 2-Oxo acid <=> 5-Guanidino-2-oxopentanoate + D-Amino acid (R02924, EC 2.6.1.21). Catalysed by D-alanine transaminase: QA637_05530.
- L-Alanine <=> D-Alanine (R00401, EC 5.1.1.1). Catalysed by alanine racemase: alr (QA637_03785).
- D-Alanine <=> Pyruvate. D-Alanine + 2-Oxoglutarate <=> Pyruvate + D-Glutamate (R01148, EC 2.6.1.21). Catalysed by D-alanine transaminase: QA637_05530.
- D-Alanine => D-Alanyl-D-alanine. ATP + 2 D-Alanine <=> ADP + Orthophosphate + D-Alanyl-D-alanine (R01150, EC 6.3.2.4). Catalysed by D-alanine-D-alanine ligase: QA637_06910, QA637_09570, QA637_10910, QA637_29610.
- D-Alanine <=> Pyruvate. D-Amino acid + Pyruvate <=> 2-Oxo acid + D-Alanine (R01344, EC 2.6.1.21). Catalysed by D-alanine transaminase: QA637_05530.
- L-Aspartate <=> D-Aspartate (R00491, EC 5.1.1.13). Catalysed by aspartate racemase: QA637_06920, QA637_06930, QA637_10385.
- D-Glutamine => D-Glutamate. D-Glutamine + H2O <=> D-Glutamate + Ammonia (R01579, EC 3.5.1.2). Catalysed by glutaminase: QA637_07520; phosphoribosylformylglycinamidine synthase subunit PurQ / glutaminase: purQ (QA637_07440).
- D-Glutamate => UDP-N-acetylmuramoyl-L-alanyl-D-glutamate. ATP + UDP-N-acetylmuramoyl-L-alanine + D-Glutamate <=> ADP + Orthophosphate + UDP-N-acetylmuramoyl-L-alanyl-D-glutamate (R02783, EC 6.3.2.9). Catalysed by UDP-N-acetylmuramoylalanine--D-glutamate ligase: murD (QA637_10940).
- N-Acetyl-D-glutamate <=> N-Acetyl-L-glutamate (R13097, EC 5.1.1.25). Catalysed by L-Ala-D/L-Glu epimerase / N-acetyl-D-glutamate racemase: QA637_06545, QA637_07765.
- L-Glutamate <=> D-Glutamate (R00260, EC 5.1.1.3). Catalysed by glutamate racemase: murI (QA637_07540).
- D-Phenylalanine => Phenylpyruvate. D-Phenylalanine + H2O + Quinone <=> Phenylpyruvate + Ammonia + Hydroquinone (R01374, EC 1.4.5.1). Catalysed by D-amino-acid dehydrogenase: QA637_06865.
- D-Phenylalanine <=> Phenylpyruvate. D-Phenylalanine + 2-Oxoglutarate <=> Phenylpyruvate + D-Glutamate (R01582, EC 2.6.1.21). Catalysed by D-alanine transaminase: QA637_05530.
- D-Cysteine => Pyruvate. D-Cysteine + H2O <=> Hydrogen sulfide + Ammonia + Pyruvate (R01874, EC 4.4.1.15). Catalysed by D-cysteine desulfhydrase: QA637_28975.
- LL-2,6-Diaminoheptanedioate <=> meso-2,6-Diaminoheptanedioate (R02735, EC 5.1.1.7). Catalysed by diaminopimelate epimerase: dapF (QA637_16090).
- meso-2,6-Diaminoheptanedioate => L-Lysine. meso-2,6-Diaminoheptanedioate <=> L-Lysine + CO2 (R00451, EC 4.1.1.20). Catalysed by diaminopimelate decarboxylase: lysA (QA637_13445).
- D-Lysine => 6-Amino-2-oxohexanoate. D-Lysine + 2-Oxo acid <=> 6-Amino-2-oxohexanoate + D-Amino acid (R02851, EC 2.6.1.21). Catalysed by D-alanine transaminase: QA637_05530.
